Pathway: Selenocompound metabolism - Micromonospora carbonacea
KEGG pathway mcab00450
Organism: Micromonospora carbonacea (Prokaryotes > Bacteria > Actinomycetota > Micromonospora)
Projected from a reference pathway through KEGG orthologs, so not all of it need apply to this organism.
Class: Metabolism > Metabolism of other amino acids

## Reactions
  L-Selenocysteine => L-Alanine + Hydrogen selenide. L-Selenocysteine + Reduced acceptor <=> Hydrogen selenide + L-Alanine + Acceptor (R03599, EC 4.4.1.16). Catalysed by cysteine desulfurase / selenocysteine lyase: HXZ27_21870.
  Hydrogen selenide => Selenophosphoric acid. ATP + Hydrogen selenide + H2O <=> AMP + Selenophosphoric acid + Orthophosphate (R03595, EC 2.7.9.3). Catalysed by selenide, water dikinase: selD (HXZ27_09035).
  L-Seryl-tRNA(Sec) + Selenophosphoric acid => L-Selenocysteinyl-tRNA(Sec). L-Seryl-tRNA(Sec) + Selenophosphoric acid <=> L-Selenocysteinyl-tRNA(Sec) + Orthophosphate (R08219, EC 2.9.1.1). Catalysed by L-seryl-tRNA(Ser) seleniumtransferase: HXZ27_19445.
  Selenate => Adenylyl selenate. ATP + Selenate <=> Diphosphate + Adenylyl selenate (R04929, EC 2.7.7.4). Catalysed by sulfate adenylyltransferase subunit 1: cysN (HXZ27_04710), HXZ27_13580; sulfate adenylyltransferase subunit 2: cysD (HXZ27_04705), cysD (HXZ27_13585); sulfate adenylyltransferase: cysC (HXZ27_26935).
  Se-Methyl-L-selenocysteine => Methaneselenol. Se-Methyl-L-selenocysteine + H2O <=> Pyruvate + Ammonia + Methaneselenol (R09366, EC 4.4.1.1). Catalysed by cystathionine gamma-lyase: HXZ27_07920.
  L-Selenocysteine => L-Selenocystathionine. O-Phosphorylhomoserine + L-Selenocysteine <=> L-Selenocystathionine + Orthophosphate (R04944, EC 2.5.1.48). Catalysed by cystathionine gamma-synthase: HXZ27_05540.
  Selenohomocysteine => L-Selenomethionine. Selenohomocysteine + 5-Methyltetrahydropteroyltri-L-glutamate <=> L-Selenomethionine + Tetrahydropteroyltri-L-glutamate (R09365, EC 2.1.1.13, 2.1.1.14). Catalysed by 5-methyltetrahydrofolate--homocysteine methyltransferase: metH (HXZ27_17685), metH (HXZ27_18010); 5-methyltetrahydropteroyltriglutamate--homocysteine methyltransferase: metE (HXZ27_03535).
  L-Selenomethionine => Methaneselenol. L-Selenomethionine + H2O <=> Methaneselenol + Ammonia + 2-Oxobutanoate (R04770, EC 4.4.1.1, 4.4.1.11). Catalysed by cystathionine gamma-lyase: HXZ27_07920; methionine-gamma-lyase: HXZ27_22235.
  L-Selenomethionine => Selenomethionyl-tRNA(Met). ATP + L-Selenomethionine + tRNA(Met) <=> AMP + Diphosphate + Selenomethionyl-tRNA(Met) (R04773, EC 6.1.1.10). Catalysed by methionyl-tRNA synthetase: HXZ27_04615.
  L-Selenocysteine => L-Selenocystathionine. O-Succinyl-L-homoserine + L-Selenocysteine <=> L-Selenocystathionine + Succinate (R04946, EC 2.5.1.48). Catalysed by cystathionine gamma-synthase: HXZ27_05540.
  Selenite => Hydrogen selenide. Hydrogen selenide + 3 NADP+ + 3 H2O <=> Selenite + 3 NADPH + 5 H+ (R03596, EC 1.8.1.9). Catalysed by thioredoxin reductase (NADPH): HXZ27_10215, trxB (HXZ27_31685).
  Methylselenic acid => Methaneselenol. 2 NADPH + 2 H+ + Methylselenic acid <=> 2 NADP+ + 2 H2O + Methaneselenol (R09372, EC 1.8.1.9). Catalysed by thioredoxin reductase (NADPH): HXZ27_10215, trxB.
